Organism: Aegilops tauschii
Source: MapMan bin assignment (PLAZA 5.0)

Genes assigned to this bin (5):
AET3Gv20891200, AET1Gv20639700, AET5Gv21222200, AET3Gv20891100, AET3Gv20908200

MapMan bin: Phytohormone action > gibberellin > biosynthesis > gibberellin 20-oxidase
Identifier: 11.6.1.5
Parent bin: Phytohormone action > gibberellin > biosynthesis
